One subsystem of AGORA2 Bacteroides acidifaciens ERR2221207, a genome-scale metabolic model of Bacteroides acidifaciens ERR2221207, version 2.01: 16 reactions and 20 genes.

1. aspartate kinase, irreversible
   L-aspartate + ATP -> 4-Phospho-L-aspartate + ADP  (cytosol)
   Genes: ERR2221207.contigs.RAST.CDS.3687 or ERR2221207.contigs.RAST.CDS.2944

2. aspartate-semialdehyde dehydrogenase, EC 1.2.1.11
   L-Aspartate 4-semialdehyde + NADP+ + phosphate <-> 4-Phospho-L-aspartate + H+ + NADPH  (cytosol)
   Genes: ERR2221207.contigs.RAST.CDS.3933

3. Choline sulfate sulfohydrolase, EC 3.1.6.6
   Choline sulfate + H2O -> Choline + H+ + sulfate  (cytosol)
   Genes: ERR2221207.contigs.RAST.CDS.3223 or ERR2221207.contigs.RAST.CDS.3513 or ERR2221207.contigs.RAST.CDS.4057

4. homoserine dehydrogenase (NADH), EC 1.1.1.3
   L-homoserine + NAD+ <-> L-Aspartate 4-semialdehyde + H+ + NADH  (cytosol)
   Genes: ERR2221207.contigs.RAST.CDS.2944

5. homoserine dehydrogenase (NADPH), EC 1.1.1.3
   L-homoserine + NADP+ <-> L-Aspartate 4-semialdehyde + H+ + NADPH  (cytosol)
   Genes: ERR2221207.contigs.RAST.CDS.2944

6. 3-Phospho-D-glycerateNAD+ 2-oxidoreductase, EC 1.1.1.95
   3-Phospho-D-glycerate + NAD+ <-> 3-phosphonatooxypyruvate(3-) + H+ + NADH  (cytosol)
   Genes: ERR2221207.contigs.RAST.CDS.255 or ERR2221207.contigs.RAST.CDS.1163

7. Phosphoserine Transaminase, EC 2.6.1.52
   3-phosphonatooxypyruvate(3-) + L-glutamate -> 2-Oxoglutarate + O-Phospho-L-serine  (cytosol)
   Genes: ERR2221207.contigs.RAST.CDS.256

8. Phosphoserine Phosphatase (L-Serine), EC 3.1.3.3
   H2O + O-Phospho-L-serine -> phosphate + L-serine  (cytosol)
   Genes: ERR2221207.contigs.RAST.CDS.1681

9. Glycine Hydroxymethyltransferase, Reversible, EC 2.1.2.1
   L-serine + 5,6,7,8-Tetrahydrofolate <-> Glycine + H2O + 5,10-Methylenetetrahydrofolate  (cytosol)
   Genes: ERR2221207.contigs.RAST.CDS.1880

10. glycine-cleavage complex, EC 1.4.4.2
   Glycine + H+ + Lipoylprotein -> S-Aminomethyldihydrolipoylprotein + CO2  (cytosol)
   Genes: ERR2221207.contigs.RAST.CDS.243

11. glycine cleavage complex, EC 2.1.2.10
   S-Aminomethyldihydrolipoylprotein + 5,6,7,8-Tetrahydrofolate -> Dihydrolipolprotein + 5,10-Methylenetetrahydrofolate + Ammonium  (cytosol)
   Genes: ERR2221207.contigs.RAST.CDS.4051 and ERR2221207.contigs.RAST.CDS.1763

12. glycine-cleavage complex, EC 1.8.1.4
   Dihydrolipolprotein + NAD+ -> H+ + Lipoylprotein + NADH  (cytosol)
   Genes: ERR2221207.contigs.RAST.CDS.3817 or (ERR2221207.contigs.RAST.CDS.243 and ERR2221207.contigs.RAST.CDS.4051) or (unknown gene and ERR2221207.contigs.RAST.CDS.4051 and unknown gene)

13. glycine C-acetyltransferase, EC 2.3.1.29
   Acetyl-CoA + Glycine <-> L-2-amino-3-oxobutanoic acid + CoA  (cytosol)
   Genes: ERR2221207.contigs.RAST.CDS.3684 or ERR2221207.contigs.RAST.CDS.2858

14. Threonine Aldolase, EC 4.1.2.5
   L-threonine <-> Acetaldehyde + Glycine  (cytosol)
   Genes: ERR2221207.contigs.RAST.CDS.728

15. Threonine Synthase, EC 4.2.3.1
   H2O + O-phosphonato-L-homoserine(2-) -> phosphate + L-threonine  (cytosol)
   Genes: ERR2221207.contigs.RAST.CDS.2946

16. L-threonine dehydrogenase, EC 1.1.1.103
   NAD+ + L-threonine -> L-2-amino-3-oxobutanoic acid + H+ + NADH  (cytosol)
   Genes: ERR2221207.contigs.RAST.CDS.3683

Genes: ERR2221207.contigs.RAST.CDS.3933, ERR2221207.contigs.RAST.CDS.3687, ERR2221207.contigs.RAST.CDS.2944, ERR2221207.contigs.RAST.CDS.3223, ERR2221207.contigs.RAST.CDS.3513, ERR2221207.contigs.RAST.CDS.4057, ERR2221207.contigs.RAST.CDS.243, ERR2221207.contigs.RAST.CDS.4051, ERR2221207.contigs.RAST.CDS.1763, ERR2221207.contigs.RAST.CDS.3817, ERR2221207.contigs.RAST.CDS.1880, ERR2221207.contigs.RAST.CDS.3684, ERR2221207.contigs.RAST.CDS.2858, ERR2221207.contigs.RAST.CDS.255, ERR2221207.contigs.RAST.CDS.1163, ERR2221207.contigs.RAST.CDS.256, ERR2221207.contigs.RAST.CDS.1681, ERR2221207.contigs.RAST.CDS.728, ERR2221207.contigs.RAST.CDS.3683, ERR2221207.contigs.RAST.CDS.2946

Subsystem: Glycine, serine, alanine, and threonine metabolism